MapMan bin: Coenzyme metabolism > tetrahydrofolate metabolism > tetrahydrofolate (THF) interconversions > 5,10-methenyl-THF synthetase
Species: Physcomitrium patens
Database: MapMan bin assignment (MapMan store resource 542)
Identifier: 7.5.7.3
Parent bin: Coenzyme metabolism > tetrahydrofolate metabolism > tetrahydrofolate (THF) interconversions

Genes assigned to this bin (1):
- pp3c18_17520v3.1
